Pyridoxal 5'-phosphate biosynthesis in Agaricus bisporus var. burnettii JB137-S8

Class: Cofactor biosynthesis. Proteins placed by automatic annotation (unreviewed entries).

Member: pyridoxal 5'-phosphate synthase (glutamine hydrolyzing) (EC 4.3.3.6). Genes: AGABI1DRAFT_111385 (K5XHP9)
  aldehydo-D-ribose 5-phosphate + D-glyceraldehyde 3-phosphate + L-glutamine = pyridoxal 5'-phosphate + L-glutamate + phosphate + 3 H2O + H(+) [RHEA:31507]
